DTDP-L-rhamnose biosynthesis in Tsukamurella conjunctivitidis

Class: Carbohydrate biosynthesis. Proteins placed by automatic annotation (unreviewed entries).

Other members. Genes: rfbD (FK530_20955, A0A5C5RX00)
